Siroheme biosynthesis in Oceanobacillus profundus

Class: Porphyrin-containing compound metabolism. Proteins placed by automatic annotation (unreviewed entries).

Sub-pathway: sirohydrochlorin from precorrin-2
Step 1 of 1: precorrin-2 dehydrogenase (EC 1.3.1.76). Genes: D1B32_16875 (A0A417YD13)
  precorrin-2 + NAD(+) = sirohydrochlorin + NADH + 2 H(+) [RHEA:15613]
